Hexose metabolism in Acinetobacter lanii

Class: Carbohydrate metabolism. Proteins placed by automatic annotation (unreviewed entries).

Member: aldose 1-epimerase (EC 5.1.3.3). Genes: G8D99_05900 (A0A6G8S368)
  alpha-D-glucose = beta-D-glucose [RHEA:10264]
